MapMan bin: Protein homeostasis > proteolysis > metallopeptidase activities > M48 families > zinc metalloprotease (OMA1)
Species: Pisum sativum
Database: MapMan bin assignment (PLAZA 5.0)
Identifier: 19.4.5.5.3
Parent bin: Protein homeostasis > proteolysis > metallopeptidase activities > M48 families

Genes assigned to this bin (1):
- Psat1g105640
